A KEGG organism pathway
Organism: Hippocampus comes (tiger tail seahorse) (Eukaryotes > Animals > Fishes > other Teleostei)
Projected from a reference pathway through KEGG orthologs, so not all of it need apply to this organism.

## Reaction sequence 1
1) Acetyl-[acyl-carrier protein] + Malonyl-[acyl-carrier protein] => Acetoacetyl-[acp]. Acetyl-[acyl-carrier protein] + Malonyl-[acyl-carrier protein] <=> Acetoacetyl-[acp] + CO2 + Acyl-carrier protein (R04355, EC 2.3.1.179, 2.3.1.85). Catalysed by fatty acid synthase, animal type: fasn (109513269); 3-oxoacyl-[acyl-carrier-protein] synthase II: oxsm (109518653).
2) Acetoacetyl-[acp] <=> (3R)-3-Hydroxybutanoyl-[acyl-carrier protein]. (3R)-3-Hydroxybutanoyl-[acyl-carrier protein] + NADP+ <=> Acetoacetyl-[acp] + NADPH + H+ (R04533, EC 2.3.1.85). Catalysed by fatty acid synthase, animal type: fasn.
3) (3R)-3-Hydroxybutanoyl-[acyl-carrier protein] <=> But-2-enoyl-[acyl-carrier protein]. (3R)-3-Hydroxybutanoyl-[acyl-carrier protein] <=> But-2-enoyl-[acyl-carrier protein] + H2O (R04428, EC 2.3.1.85, 4.2.1.-). Catalysed by fatty acid synthase, animal type: fasn; 3-hydroxyacyl-thioester dehydratase, animal type: rpp14 (109510331).
4) But-2-enoyl-[acyl-carrier protein] <=> Butyryl-[acp]. Butyryl-[acp] + NADP+ <=> But-2-enoyl-[acyl-carrier protein] + NADPH + H+ (R04430, EC 2.3.1.85, 1.3.1.-). Catalysed by fatty acid synthase, animal type: fasn; mitochondrial enoyl-[acyl-carrier protein] reductase / trans-2-enoyl-CoA reductase: mecr (109513103).
5) Butyryl-[acp] + Malonyl-[acyl-carrier protein] => 3-Oxohexanoyl-[acp]. Butyryl-[acp] + Malonyl-[acyl-carrier protein] <=> 3-Oxohexanoyl-[acp] + CO2 + Acyl-carrier protein (R04952, EC 2.3.1.179, 2.3.1.85). Catalysed by fatty acid synthase, animal type: fasn; 3-oxoacyl-[acyl-carrier-protein] synthase II: oxsm.
6) 3-Oxohexanoyl-[acp] <=> (3R)-3-Hydroxyhexanoyl-[acyl-carrier protein]. (3R)-3-Hydroxyhexanoyl-[acyl-carrier protein] + NADP+ <=> 3-Oxohexanoyl-[acp] + NADPH + H+ (R04953, EC 2.3.1.85). Catalysed by fatty acid synthase, animal type: fasn.
7) (3R)-3-Hydroxyhexanoyl-[acyl-carrier protein] <=> trans-Hex-2-enoyl-[acp]. (3R)-3-Hydroxyhexanoyl-[acyl-carrier protein] <=> trans-Hex-2-enoyl-[acp] + H2O (R04954, EC 2.3.1.85, 4.2.1.-). Catalysed by fatty acid synthase, animal type: fasn; 3-hydroxyacyl-thioester dehydratase, animal type: rpp14.
8) trans-Hex-2-enoyl-[acp] <=> Hexanoyl-[acp]. Hexanoyl-[acp] + NADP+ <=> trans-Hex-2-enoyl-[acp] + NADPH + H+ (R04956, EC 2.3.1.85, 1.3.1.-). Catalysed by fatty acid synthase, animal type: fasn; mitochondrial enoyl-[acyl-carrier protein] reductase / trans-2-enoyl-CoA reductase: mecr.
9) Hexanoyl-[acp] + Malonyl-[acyl-carrier protein] => 3-Oxooctanoyl-[acp]. Hexanoyl-[acp] + Malonyl-[acyl-carrier protein] <=> 3-Oxooctanoyl-[acp] + CO2 + Acyl-carrier protein (R04957, EC 2.3.1.179, 2.3.1.85). Catalysed by fatty acid synthase, animal type: fasn; 3-oxoacyl-[acyl-carrier-protein] synthase II: oxsm.
10) 3-Oxooctanoyl-[acp] <=> (3R)-3-Hydroxyoctanoyl-[acyl-carrier protein]. (3R)-3-Hydroxyoctanoyl-[acyl-carrier protein] + NADP+ <=> 3-Oxooctanoyl-[acp] + NADPH + H+ (R04536, EC 2.3.1.85). Catalysed by fatty acid synthase, animal type: fasn.
11) (3R)-3-Hydroxyoctanoyl-[acyl-carrier protein] <=> trans-Oct-2-enoyl-[acp]. (3R)-3-Hydroxyoctanoyl-[acyl-carrier protein] <=> trans-Oct-2-enoyl-[acp] + H2O (R04537, EC 2.3.1.85, 4.2.1.-). Catalysed by fatty acid synthase, animal type: fasn; 3-hydroxyacyl-thioester dehydratase, animal type: rpp14.
12) trans-Oct-2-enoyl-[acp] <=> Octanoyl-[acp]. Octanoyl-[acp] + NADP+ <=> trans-Oct-2-enoyl-[acp] + NADPH + H+ (R04959, EC 2.3.1.85, 1.3.1.-). Catalysed by fatty acid synthase, animal type: fasn; mitochondrial enoyl-[acyl-carrier protein] reductase / trans-2-enoyl-CoA reductase: mecr.
13) Octanoyl-[acp] + Malonyl-[acyl-carrier protein] => 3-Oxodecanoyl-[acp]. Octanoyl-[acp] + Malonyl-[acyl-carrier protein] <=> 3-Oxodecanoyl-[acp] + CO2 + Acyl-carrier protein (R04960, EC 2.3.1.179, 2.3.1.85). Catalysed by fatty acid synthase, animal type: fasn; 3-oxoacyl-[acyl-carrier-protein] synthase II: oxsm.
14) 3-Oxodecanoyl-[acp] <=> (3R)-3-Hydroxydecanoyl-[acyl-carrier protein]. (3R)-3-Hydroxydecanoyl-[acyl-carrier protein] + NADP+ <=> 3-Oxodecanoyl-[acp] + NADPH (R04534, EC 2.3.1.85). Catalysed by fatty acid synthase, animal type: fasn.
15) (3R)-3-Hydroxydecanoyl-[acyl-carrier protein] <=> trans-Dec-2-enoyl-[acp]. (3R)-3-Hydroxydecanoyl-[acyl-carrier protein] <=> trans-Dec-2-enoyl-[acp] + H2O (R04535, EC 2.3.1.85, 4.2.1.-). Catalysed by fatty acid synthase, animal type: fasn; 3-hydroxyacyl-thioester dehydratase, animal type: rpp14.
16) trans-Dec-2-enoyl-[acp] <=> Decanoyl-[acp]. Decanoyl-[acp] + NADP+ <=> trans-Dec-2-enoyl-[acp] + NADPH + H+ (R04962, EC 2.3.1.85, 1.3.1.-). Catalysed by fatty acid synthase, animal type: fasn; mitochondrial enoyl-[acyl-carrier protein] reductase / trans-2-enoyl-CoA reductase: mecr.
17) Decanoyl-[acp] + Malonyl-[acyl-carrier protein] => 3-Oxododecanoyl-[acp]. Decanoyl-[acp] + Malonyl-[acyl-carrier protein] <=> 3-Oxododecanoyl-[acp] + CO2 + Acyl-carrier protein (R04963, EC 2.3.1.179, 2.3.1.85). Catalysed by fatty acid synthase, animal type: fasn; 3-oxoacyl-[acyl-carrier-protein] synthase II: oxsm.
18) 3-Oxododecanoyl-[acp] <=> (3R)-3-Hydroxydodecanoyl-[acyl-carrier protein]. (3R)-3-Hydroxydodecanoyl-[acyl-carrier protein] + NADP+ <=> 3-Oxododecanoyl-[acp] + NADPH + H+ (R04964, EC 2.3.1.85). Catalysed by fatty acid synthase, animal type: fasn.
19) (3R)-3-Hydroxydodecanoyl-[acyl-carrier protein] <=> trans-Dodec-2-enoyl-[acp]. (3R)-3-Hydroxydodecanoyl-[acyl-carrier protein] <=> trans-Dodec-2-enoyl-[acp] + H2O (R04965, EC 2.3.1.85, 4.2.1.-). Catalysed by fatty acid synthase, animal type: fasn; 3-hydroxyacyl-thioester dehydratase, animal type: rpp14.
20) trans-Dodec-2-enoyl-[acp] <=> Dodecanoyl-[acyl-carrier protein]. Dodecanoyl-[acyl-carrier protein] + NADP+ <=> trans-Dodec-2-enoyl-[acp] + NADPH + H+ (R04725, EC 2.3.1.85, 1.3.1.-). Catalysed by fatty acid synthase, animal type: fasn; mitochondrial enoyl-[acyl-carrier protein] reductase / trans-2-enoyl-CoA reductase: mecr.
21) Dodecanoyl-[acyl-carrier protein] + Malonyl-[acyl-carrier protein] => 3-Oxotetradecanoyl-[acp]. Dodecanoyl-[acyl-carrier protein] + Malonyl-[acyl-carrier protein] <=> 3-Oxotetradecanoyl-[acp] + CO2 + Acyl-carrier protein (R04726, EC 2.3.1.179, 2.3.1.85). Catalysed by fatty acid synthase, animal type: fasn; 3-oxoacyl-[acyl-carrier-protein] synthase II: oxsm.
22) 3-Oxotetradecanoyl-[acp] <=> (3R)-3-Hydroxytetradecanoyl-[acyl-carrier protein]. (3R)-3-Hydroxytetradecanoyl-[acyl-carrier protein] + NADP+ <=> 3-Oxotetradecanoyl-[acp] + NADPH + H+ (R04566, EC 2.3.1.85). Catalysed by fatty acid synthase, animal type: fasn.
23) (3R)-3-Hydroxytetradecanoyl-[acyl-carrier protein] <=> trans-Tetradec-2-enoyl-[acp]. (3R)-3-Hydroxytetradecanoyl-[acyl-carrier protein] <=> trans-Tetradec-2-enoyl-[acp] + H2O (R04568, EC 2.3.1.85, 4.2.1.-). Catalysed by fatty acid synthase, animal type: fasn; 3-hydroxyacyl-thioester dehydratase, animal type: rpp14.
24) trans-Tetradec-2-enoyl-[acp] <=> Tetradecanoyl-[acp]. Tetradecanoyl-[acp] + NADP+ <=> trans-Tetradec-2-enoyl-[acp] + NADPH + H+ (R04967, EC 2.3.1.85, 1.3.1.-). Catalysed by fatty acid synthase, animal type: fasn; mitochondrial enoyl-[acyl-carrier protein] reductase / trans-2-enoyl-CoA reductase: mecr.
25) Tetradecanoyl-[acp] + Malonyl-[acyl-carrier protein] => 3-Oxohexadecanoyl-[acp]. Tetradecanoyl-[acp] + Malonyl-[acyl-carrier protein] <=> 3-Oxohexadecanoyl-[acp] + CO2 + Acyl-carrier protein (R04968, EC 2.3.1.179, 2.3.1.85). Catalysed by fatty acid synthase, animal type: fasn; 3-oxoacyl-[acyl-carrier-protein] synthase II: oxsm.
26) 3-Oxohexadecanoyl-[acp] <=> (3R)-3-Hydroxypalmitoyl-[acyl-carrier protein]. (3R)-3-Hydroxypalmitoyl-[acyl-carrier protein] + NADP+ <=> 3-Oxohexadecanoyl-[acp] + NADPH + H+ (R04543, EC 2.3.1.85). Catalysed by fatty acid synthase, animal type: fasn.
27) (3R)-3-Hydroxypalmitoyl-[acyl-carrier protein] <=> trans-Hexadec-2-enoyl-[acp]. (3R)-3-Hydroxypalmitoyl-[acyl-carrier protein] <=> trans-Hexadec-2-enoyl-[acp] + H2O (R04544, EC 2.3.1.85, 4.2.1.-). Catalysed by fatty acid synthase, animal type: fasn; 3-hydroxyacyl-thioester dehydratase, animal type: rpp14.
28) trans-Hexadec-2-enoyl-[acp] <=> Hexadecanoyl-[acp]. Hexadecanoyl-[acp] + NADP+ <=> trans-Hexadec-2-enoyl-[acp] + NADPH + H+ (R04970, EC 2.3.1.85, 1.3.1.-). Catalysed by fatty acid synthase, animal type: fasn; mitochondrial enoyl-[acyl-carrier protein] reductase / trans-2-enoyl-CoA reductase: mecr.

## Reaction sequence 2
1) Acetyl-CoA <=> Malonyl-CoA. ATP + Acetyl-CoA + HCO3- <=> ADP + Orthophosphate + Malonyl-CoA (R00742, EC 6.4.1.2). Catalysed by acetyl-CoA carboxylase / biotin carboxylase 2: acacb (109510822); acetyl-CoA carboxylase / biotin carboxylase 1: acaca (109508955).
2) Malonyl-CoA => Malonyl-[acyl-carrier protein]. Malonyl-CoA + Acyl-carrier protein <=> CoA + Malonyl-[acyl-carrier protein] (R01626, EC 2.3.1.39, 2.3.1.85). Catalysed by [acyl-carrier-protein] S-malonyltransferase: mcat (109523723); fatty acid synthase, animal type: fasn.
3) From the substrate of step 1: Acetyl-CoA => Acetyl-[acyl-carrier protein]. Acetyl-CoA + Acyl-carrier protein <=> CoA + Acetyl-[acyl-carrier protein] (R01624, EC 2.3.1.85). Catalysed by fatty acid synthase, animal type: fasn.
4) Acetyl-[acyl-carrier protein] + Malonyl-[acyl-carrier protein] => Acetoacetyl-[acp]. Reaction R04355 (fasn, oxsm), as in step 1 of reaction sequence 1.

## Further reactions
- Hexadecanoic acid => Palmitoyl-CoA. ATP + Hexadecanoic acid + CoA <=> AMP + Palmitoyl-CoA + Diphosphate (R01280, EC 6.2.1.3). Catalysed by long-chain-fatty-acid---CoA ligase: acsl3b (109506875), acsl3a (109510749), acsl1a (109511403), 109512161, acsl6 (109515696), 109515777, 109522888, acsl4a (109524244), acsl2 (109525223); long-chain-fatty-acid---CoA ligase: acsbg2 (109519102), 109519572.
- Acyl-[acyl-carrier protein] + Malonyl-[acyl-carrier protein] => 3-Oxoacyl-[acyl-carrier protein]. Acyl-[acyl-carrier protein] + Malonyl-[acyl-carrier protein] <=> 3-Oxoacyl-[acyl-carrier protein] + CO2 + Acyl-carrier protein (R02768, EC 2.3.1.179). Catalysed by 3-oxoacyl-[acyl-carrier-protein] synthase II: oxsm.
- (3R)-3-Hydroxyacyl-[acyl-carrier protein] <=> trans-2,3-Dehydroacyl-[acyl-carrier protein]. (3R)-3-Hydroxyacyl-[acyl-carrier protein] <=> trans-2,3-Dehydroacyl-[acyl-carrier protein] + H2O (R10208, EC 4.2.1.-). Catalysed by 3-hydroxyacyl-thioester dehydratase, animal type: rpp14.
- trans-2,3-Dehydroacyl-[acyl-carrier protein] <=> Acyl-[acyl-carrier protein]. Acyl-[acyl-carrier protein] + NADP+ <=> trans-2,3-Dehydroacyl-[acyl-carrier protein] + NADPH + H+ (R01404, EC 1.3.1.-). Catalysed by fatty acid synthase, animal type: fasn; mitochondrial enoyl-[acyl-carrier protein] reductase / trans-2-enoyl-CoA reductase: mecr.
- Hexadecanoyl-[acp] + Malonyl-[acyl-carrier protein] => 3-Oxostearoyl-[acp]. Hexadecanoyl-[acp] + Malonyl-[acyl-carrier protein] <=> 3-Oxostearoyl-[acp] + Acyl-carrier protein + CO2 (R07762, EC 2.3.1.179). Catalysed by 3-oxoacyl-[acyl-carrier-protein] synthase II: oxsm.
- Octanoyl-[acp] => Octanoic acid. Octanoyl-[acp] + H2O <=> Acyl-carrier protein + Octanoic acid (R08157, EC 3.1.2.21). Catalysed by medium-chain acyl-[acyl-carrier-protein] hydrolase: olah (109513606).
- Decanoyl-[acp] => Decanoic acid. Decanoyl-[acp] + H2O <=> Acyl-carrier protein + Decanoic acid (R08158, EC 3.1.2.21). Catalysed by medium-chain acyl-[acyl-carrier-protein] hydrolase: olah.
- Dodecanoyl-[acyl-carrier protein] => Dodecanoic acid. Dodecanoyl-[acyl-carrier protein] + H2O <=> Acyl-carrier protein + Dodecanoic acid (R04014, EC 3.1.2.21). Catalysed by medium-chain acyl-[acyl-carrier-protein] hydrolase: olah.
- Tetradecanoyl-[acp] => Tetradecanoic acid. Tetradecanoyl-[acp] + H2O <=> Acyl-carrier protein + Tetradecanoic acid (R08159, EC 3.1.2.14). Catalysed by fatty acid synthase, animal type: fasn.
- Hexadecanoyl-[acp] => Hexadecanoic acid. Hexadecanoyl-[acp] + H2O <=> Acyl-carrier protein + Hexadecanoic acid (R01706, EC 2.3.1.85). Catalysed by fatty acid synthase, animal type: fasn.
- Malonyl-CoA + Acetyl-CoA => Long-chain fatty acid. Acetyl-CoA + n Malonyl-CoA + 2n NADPH + 2n H+ <=> Long-chain fatty acid + n CO2 + 2n NADP+ + (n+1) CoA + n H2O (R05188, EC 2.3.1.85). Catalysed by fatty acid synthase, animal type: fasn.
- Long-chain fatty acid => Long-chain acyl-CoA. ATP + Long-chain fatty acid + CoA <=> AMP + Diphosphate + Long-chain acyl-CoA (R00390, EC 6.2.1.3). Catalysed by long-chain-fatty-acid---CoA ligase: acsl3b, acsl3a, acsl1a, 109512161, acsl6, 109515777, 109522888, acsl4a, acsl2; long-chain-fatty-acid---CoA ligase: acsbg2, 109519572.
- Malonate => Malonyl-CoA. ATP + Malonate + CoA <=> AMP + Diphosphate + Malonyl-CoA (R12300, EC 6.2.1.76, 6.2.1.-). Catalysed by malonyl-CoA/methylmalonyl-CoA synthetase: acsf3 (109519728).
- Long-chain acyl-[acyl-carrier protein] => Long-chain fatty acid. Long-chain acyl-[acyl-carrier protein] + H2O <=> Acyl-carrier protein + Long-chain fatty acid (R12329, EC 3.1.2.21). Catalysed by medium-chain acyl-[acyl-carrier-protein] hydrolase: olah.

Name of this pathway: Fatty acid biosynthesis - Hippocampus comes (tiger tail seahorse)
KEGG pathway hcq00061
Class: Metabolism > Lipid metabolism

## Modules complete in this genome
- beta-Oxidation, acyl-CoA synthesis (M00086)
- Fatty acid biosynthesis, initiation (M00082)
- Fatty acid biosynthesis, elongation (M00083)
